Organism: Eucalyptus grandis
Source: MapMan bin assignment (MapMan 3, Phytozome 201)

Genes assigned to this bin (1):
- diphosphatidylglycerol

MapMan bin: lipid metabolism
Identifier: 11.1015
Parent bin: lipid metabolism
